Phytohormone action > salicylic acid > conjugation and degradation > salicylic acid 3-hydroxylase (DLO)
Medicago truncatula, MapMan bin assignment (PLAZA 5.0)

Identifier: 11.8.3.4
Parent bin: Phytohormone action > salicylic acid > conjugation and degradation

Genes assigned to this bin (1):
- Medtr8g024120
